A KEGG organism pathway
Organism: Melaminivora jejuensis (Prokaryotes > Bacteria > Betaproteobacteria > Melaminivora)
The steps and any description are KEGG's general ones. This genome's genes are matched to them by orthology.

Reaction sequence 1:
(1) Oxaloacetate => Phosphoenolpyruvate. GTP + Oxaloacetate <=> GDP + Phosphoenolpyruvate + CO2 (R00431, EC 4.1.1.32). Catalysed by phosphoenolpyruvate carboxykinase (GTP): LVC68_16730. Alternatively: ITP + Oxaloacetate <=> IDP + Phosphoenolpyruvate + CO2 (R00726, EC 4.1.1.32). Catalysed by phosphoenolpyruvate carboxykinase (GTP): LVC68_16730.
(2) Phosphoenolpyruvate <=> 2-Phospho-D-glycerate. 2-Phospho-D-glycerate <=> Phosphoenolpyruvate + H2O (R00658, EC 4.2.1.11). Catalysed by enolase 1/2/3: eno (LVC68_04745).
(3) 2-Phospho-D-glycerate <=> 3-Phospho-D-glycerate (R01518, EC 5.4.2.11). Catalysed by 2,3-bisphosphoglycerate-dependent phosphoglycerate mutase: gpmA (LVC68_03645); 2,3-bisphosphoglycerate-dependent phosphoglycerate mutase: LVC68_02470.
(4) 3-Phospho-D-glycerate <=> 3-Phospho-D-glyceroyl phosphate. ATP + 3-Phospho-D-glycerate <=> ADP + 3-Phospho-D-glyceroyl phosphate (R01512, EC 2.7.2.3). Catalysed by phosphoglycerate kinase: LVC68_00275.
(5) 3-Phospho-D-glyceroyl phosphate <=> D-Glyceraldehyde 3-phosphate. D-Glyceraldehyde 3-phosphate + Orthophosphate + NAD+ <=> 3-Phospho-D-glyceroyl phosphate + NADH + H+ (R01061, EC 1.2.1.12). Catalysed by glyceraldehyde 3-phosphate dehydrogenase (phosphorylating): gap (LVC68_16250).
(6) D-Glyceraldehyde 3-phosphate <=> Glycerone phosphate (R01015, EC 5.3.1.1). Catalysed by triosephosphate isomerase (TIM): tpiA (LVC68_04470).
(7) Glycerone phosphate + D-Glyceraldehyde 3-phosphate <=> D-Fructose 1,6-bisphosphate. D-Fructose 1,6-bisphosphate <=> Glycerone phosphate + D-Glyceraldehyde 3-phosphate (R01068, EC 4.1.2.13). Catalysed by fructose-bisphosphate aldolase, class II: fba (LVC68_16325).
(8) D-Fructose 1,6-bisphosphate => D-Fructose 6-phosphate. D-Fructose 1,6-bisphosphate + H2O <=> D-Fructose 6-phosphate + Orthophosphate (R00762, EC 3.1.3.11). Catalysed by fructose-1,6-bisphosphatase I: LVC68_08125.

Reaction sequence 2:
(1) Pyruvate + Thiamin diphosphate => 2-(alpha-Hydroxyethyl)thiamine diphosphate. Pyruvate + Thiamin diphosphate <=> 2-(alpha-Hydroxyethyl)thiamine diphosphate + CO2 (R00014, EC 1.2.4.1). Catalysed by pyruvate dehydrogenase E1 component: aceE (LVC68_07860).
(2) 2-(alpha-Hydroxyethyl)thiamine diphosphate + Enzyme N6-(lipoyl)lysine <=> [Dihydrolipoyllysine-residue acetyltransferase] S-acetyldihydrolipoyllysine + Thiamin diphosphate (R03270, EC 1.2.4.1). Catalysed by pyruvate dehydrogenase E1 component: aceE.
(3) [Dihydrolipoyllysine-residue acetyltransferase] S-acetyldihydrolipoyllysine <=> Acetyl-CoA + Enzyme N6-(dihydrolipoyl)lysine. Acetyl-CoA + Enzyme N6-(dihydrolipoyl)lysine <=> CoA + [Dihydrolipoyllysine-residue acetyltransferase] S-acetyldihydrolipoyllysine (R02569, EC 2.3.1.12). Catalysed by pyruvate dehydrogenase E2 component (dihydrolipoyllysine-residue acetyltransferase): aceF (LVC68_07865).
  Alternative to steps 1-3: Pyruvate => Acetyl-CoA. Pyruvate + CoA + NAD+ <=> Acetyl-CoA + CO2 + NADH + H+ (R00209, EC 1.2.1.104). Catalysed by pyruvate dehydrogenase E1 component: aceE; dihydrolipoyl dehydrogenase: lpdA (LVC68_06950), lpdA (LVC68_07870), LVC68_10110, lpdA (LVC68_14605); pyruvate dehydrogenase E2 component (dihydrolipoyllysine-residue acetyltransferase): aceF.
(4) Enzyme N6-(dihydrolipoyl)lysine <=> Enzyme N6-(lipoyl)lysine. Enzyme N6-(dihydrolipoyl)lysine + NAD+ <=> Enzyme N6-(lipoyl)lysine + NADH + H+ (R07618, EC 1.8.1.4). Catalysed by dihydrolipoyl dehydrogenase: lpdA, LVC68_10110.

Reaction sequence 3 (genes listed for only part of it):
(1) alpha-D-Glucose => alpha-D-Glucose 6-phosphate. ATP + alpha-D-Glucose <=> ADP + alpha-D-Glucose 6-phosphate (R01786, EC 2.7.1.2). Catalysed by glucokinase: LVC68_02520.
(2) alpha-D-Glucose 6-phosphate <=> D-Fructose 6-phosphate (R13199, EC 5.3.1.9). Catalysed by glucose-6-phosphate isomerase: pgi (LVC68_13710).
(3) D-Fructose 6-phosphate => D-Fructose 1,6-bisphosphate. Reaction R00756 or R05805. No gene is listed for this step.
(4) D-Fructose 1,6-bisphosphate <=> Glycerone phosphate + D-Glyceraldehyde 3-phosphate. Reaction R01068 (fba), as in step 7 of reaction sequence 1.
(5) Glycerone phosphate <=> D-Glyceraldehyde 3-phosphate. Reaction R01015 (tpiA), as in step 6 of reaction sequence 1.
(6) D-Glyceraldehyde 3-phosphate <=> 3-Phospho-D-glyceroyl phosphate. Reaction R01061 (gap), as in step 5 of reaction sequence 1.
(7) 3-Phospho-D-glyceroyl phosphate <=> 3-Phospho-D-glycerate. Reaction R01512 (LVC68_00275), as in step 4 of reaction sequence 1.
(8) 3-Phospho-D-glycerate <=> 2-Phospho-D-glycerate. Reaction R01518 (gpmA, LVC68_02470), as in step 3 of reaction sequence 1.
(9) 2-Phospho-D-glycerate <=> Phosphoenolpyruvate. Reaction R00658 (eno), as in step 2 of reaction sequence 1.
(10) Phosphoenolpyruvate => Pyruvate. ATP + Pyruvate <=> ADP + Phosphoenolpyruvate (R00200, EC 2.7.1.40). Catalysed by pyruvate kinase: pyk (LVC68_16320).

Further reactions:
  beta-D-Glucose => beta-D-Glucose 6-phosphate. ATP + beta-D-Glucose <=> ADP + beta-D-Glucose 6-phosphate (R01600, EC 2.7.1.2). Catalysed by glucokinase: LVC68_02520.
  alpha-D-Glucose 6-phosphate <=> beta-D-Glucose 6-phosphate (R02739, EC 5.3.1.9). Catalysed by glucose-6-phosphate isomerase: pgi.
  alpha-D-Glucose 6-phosphate <=> beta-D-Fructose 6-phosphate (R02740, EC 5.3.1.9). Catalysed by glucose-6-phosphate isomerase: pgi.
  Pyruvate <=> Phosphoenolpyruvate. ATP + Pyruvate + H2O <=> AMP + Phosphoenolpyruvate + Orthophosphate (R00199, EC 2.7.9.2). Catalysed by pyruvate, water dikinase: ppsA (LVC68_12490).
  Acetate => Acetyl-CoA. ATP + Acetate + CoA <=> AMP + Diphosphate + Acetyl-CoA (R00235, EC 6.2.1.1). Catalysed by acetyl-CoA synthetase: LVC68_07545, acs (LVC68_12930).
  Acetaldehyde <=> Acetate. Acetaldehyde + NAD+ + H2O <=> Acetate + NADH + H+ (R00710, EC 1.2.1.3). Catalysed by aldehyde dehydrogenase (NAD+): LVC68_07075.
  Acetaldehyde <=> Acetate. Acetaldehyde + NADP+ + H2O <=> Acetate + NADPH + H+ (R00711, EC 1.2.1.-). Catalysed by aldehyde dehydrogenase: LVC68_02740.
  Ethanol <=> Acetaldehyde. Ethanol + NAD+ <=> Acetaldehyde + NADH + H+ (R00754, EC 1.1.1.1). Catalysed by S-(hydroxymethyl)glutathione dehydrogenase / alcohol dehydrogenase: LVC68_06245; alcohol dehydrogenase, propanol-preferring: LVC68_08075.

This pathway is Glycolysis / Gluconeogenesis - Melaminivora jejuensis.
KEGG pathway mje00010
Class: Metabolism > Carbohydrate metabolism

Modules complete in this genome:
  Glycolysis, core module involving three-carbon compounds (M00002)
  Gluconeogenesis, oxaloacetate => fructose-6P (M00003)
  Pyruvate oxidation, pyruvate => acetyl-CoA (M00307)
